# Linoleic acid metabolism - Leopardus geoffroyi (Geoffroy's cat)
KEGG pathway lgf00591
Organism: Leopardus geoffroyi (Geoffroy's cat) (Eukaryotes > Animals > Mammals > Carnivora)
Derived from the reference map by orthology, which does not show that the pathway is active here.
Class: Metabolism > Lipid metabolism

[Reactions]
Phosphatidylcholine => Linoleate. Phosphatidylcholine + H2O <=> 1-Acyl-sn-glycero-3-phosphocholine + Linoleate (R07064, EC 3.1.1.4). Catalysed by secretory phospholipase A2: PLA2G12B (123576640), PLA2G1B (123587996), PLA2G3 (123588051), 123588732, 123597304, PLA2G5 (123597306), PLA2G2D (123597307), PLA2G2F (123597308), PLA2G2C (123597309); phospholipase B1, membrane-associated: PLB1 (123581297); cytosolic phospholipase A2: PLA2G4F (123581929), PLA2G4D (123581930), PLA2G4E (123581931), 123581939, PLA2G4A (123584988); calcium-independent phospholipase A2: PLA2G6 (123591580); HRAS-like suppressor 3: 123600557.
Linoleate => (9Z,11E)-(13S)-13-Hydroperoxyoctadeca-9,11-dienoic acid. Linoleate + Oxygen <=> (9Z,11E)-(13S)-13-Hydroperoxyoctadeca-9,11-dienoic acid (R03626, EC 1.13.11.33). Catalysed by arachidonate 15-lipoxygenase: 123604211.
Linoleate => 9(10)-EpOME. Linoleate + Oxygen + NADPH + H+ <=> 9(10)-EpOME + NADP+ + H2O (R07055, EC 1.14.14.1, 1.14.14.-). Catalysed by cytochrome P450 family 1 subfamily A2: 123582710; cytochrome P450 family 2 subfamily E1: 123577279; cytochrome P450 family 2 subfamily J: 123597980.
Linoleate => 12(13)-EpOME. Linoleate + Oxygen + NADPH + H+ <=> 12(13)-EpOME + NADP+ + H2O (R07056, EC 1.14.14.1, 1.14.14.-). Catalysed by cytochrome P450 family 1 subfamily A2: 123582710; cytochrome P450 family 2 subfamily E1: 123577279; cytochrome P450 family 2 subfamily J: 123597980.
